# O-Antigen nucleotide sugar biosynthesis - Pragia fontium
KEGG pathway pfq00541
Organism: Pragia fontium (Prokaryotes > Bacteria > Enterobacteria > Pragia)
Projected from a reference pathway through KEGG orthologs, so not all of it need apply to this organism.
Class: Metabolism > Glycan biosynthesis and metabolism

dTDP-D-Fuc4NAc biosynthesis, Glc-1P => dTDP-D-Fuc4NAc (module M01025, complete in this genome):
Step 1: D-Glucose 1-phosphate => dTDP-glucose. dTTP + D-Glucose 1-phosphate <=> Diphosphate + dTDP-glucose (R02328, EC 2.7.7.24). Catalysed by glucose-1-phosphate thymidylyltransferase: QQ39_17710.
Step 2: dTDP-glucose => dTDP-4-oxo-6-deoxy-D-glucose. dTDP-glucose <=> dTDP-4-oxo-6-deoxy-D-glucose + H2O (R06513, EC 4.2.1.46). Catalysed by dTDP-glucose 4,6-dehydratase: QQ39_17715.
Step 3: dTDP-4-oxo-6-deoxy-D-glucose => dTDP-4-amino-4,6-dideoxy-D-galactose. dTDP-4-amino-4,6-dideoxy-D-galactose + 2-Oxoglutarate <=> dTDP-4-oxo-6-deoxy-D-glucose + L-Glutamate (R04438, EC 2.6.1.59). Catalysed by dTDP-4-amino-4,6-dideoxygalactose transaminase: QQ39_17700.
Step 4: dTDP-4-amino-4,6-dideoxy-D-galactose => dTDP-4-acetamido-4,6-dideoxy-alpha-D-galactose. Acetyl-CoA + dTDP-4-amino-4,6-dideoxy-D-galactose <=> CoA + dTDP-4-acetamido-4,6-dideoxy-alpha-D-galactose (R10142, EC 2.3.1.210). Catalysed by dTDP-4-amino-4,6-dideoxy-D-galactose acyltransferase: QQ39_17705.

UDP-ManNAcA biosynthesis, UDP-GlcNAc => UDP-ManNAcA (module M01014, complete in this genome):
Step 1: UDP-N-acetyl-alpha-D-glucosamine <=> UDP-N-acetyl-D-mannosamine (R00420, EC 5.1.3.14). Catalysed by UDP-N-acetylglucosamine 2-epimerase (non-hydrolysing): QQ39_17725.
Step 2: UDP-N-acetyl-D-mannosamine => UDP-N-acetyl-D-mannosaminouronate. UDP-N-acetyl-D-mannosamine + 2 NAD+ + H2O <=> UDP-N-acetyl-D-mannosaminouronate + 2 NADH + 2 H+ (R03317, EC 1.1.1.336). Catalysed by UDP-N-acetyl-D-mannosaminuronic acid dehydrogenase: wecC (QQ39_17720).

Further reactions:
* UDP-glucose => UDP-glucuronate. UDP-glucose + H2O + 2 NAD+ <=> UDP-glucuronate + 2 NADH + 2 H+ (R00286, EC 1.1.1.22). Catalysed by UDPglucose 6-dehydrogenase: QQ39_11175, QQ39_16430.
* D-Glucose 1-phosphate <=> UDP-glucose. UTP + D-Glucose 1-phosphate <=> Diphosphate + UDP-glucose (R00289, EC 2.7.7.9). Catalysed by UTP--glucose-1-phosphate uridylyltransferase: QQ39_11180.
* N-Acetyl-alpha-D-glucosamine 1-phosphate => UDP-N-acetyl-alpha-D-glucosamine. UTP + N-Acetyl-alpha-D-glucosamine 1-phosphate <=> Diphosphate + UDP-N-acetyl-alpha-D-glucosamine (R00416, EC 2.7.7.23). Catalysed by bifunctional UDP-N-acetylglucosamine pyrophosphorylase / glucosamine-1-phosphate N-acetyltransferase: glmU (QQ39_00070).

Other genes on the map:
* QQ39_07435: UDP-galactose-4-epimerase [K01784; EC 5.1.3.2]
* QQ39_11170: protein CapI [K08679; EC 5.1.3.6]

Modules complete in this genome:
* CMP-KDO biosynthesis, ribulose-5P => CMP-KDO (M00063)
* ADP-LDmanHep biosynthesis, sedoheptulose-7P => ADP-LDmanHep (M00064)
* Und-P-alpha-L-Ara4N biosynthesis, UDP-Glc => UDP-L-Ara4FN => Und-P-alpha-L-Ara4N (M00761)
* UDP-ManNAcA biosynthesis, UDP-GlcNAc => UDP-ManNAcA (M01014)
* dTDP-D-Fuc4NAc biosynthesis, Glc-1P => dTDP-D-Fuc4NAc (M01025)
